Organism: Rhodococcus equi 103S. Proteins placed by automatic annotation (unreviewed entries).

Sub-pathway: L-homocysteine from S-adenosyl-L-homocysteine
Step 1 of 1: adenosylhomocysteinase (EC 3.13.2.1). Genes: sahH (REQ_33390, A0A3S5Y9V0)
  S-adenosyl-L-homocysteine + H2O = L-homocysteine + adenosine [RHEA:21708]

Pathway: L-homocysteine biosynthesis (amino-acid biosynthesis) in Rhodococcus equi 103S.
